Regulon: RrC14485_p1 targets
Species: Raphanus raphanistrum
Database: PlantRegMap
Method: promoter scan with the factor's binding motif, no further support

Genes with the motif in their promoter (1959):
RrC4511_p1, RrC158_p5, RrC2580_p2, RrC1067_p4, RrC13_p11, RrC136_p9, RrC25984_p1, RrC8512_p3, RrC6268_p1, RrC48_p12, RrC19125_p1, RrC6189_p1, RrC147_p2, RrC7430_p1, RrC8844_p2, RrC9752_p2, RrC773_p3, RrC11541_p2, RrC270_p3, RrC2293_p3, RrC1401_p4, RrC1051_p5, RrC142_p7, RrC574_p7, RrC1789_p1,
RrC5585_p3, RrC2001_p5, RrC2_p5, RrC13165_p2, RrC15661_p1, RrC137_p9, RrC30886_p1, RrC1897_p3, RrC4222_p2, RrC3253_p5, RrC4093_p2, RrC2318_p1, RrC15925_p1, RrC2797_p4, RrC13928_p1, RrC1206_p2, RrC7781_p2, RrC475_p4, RrC791_p4, RrC12888_p2, RrC117_p1, RrC591_p3, RrC72_p13, RrC1618_p3, RrC10348_p1,
RrC2582_p2, RrC13378_p1, RrC1093_p1, RrC2871_p1, RrC993_p4, RrC3090_p2, RrC40430_p1, RrC523_p1, RrC171_p7, RrC24333_p1, RrC1303_p6, RrC4573_p1, RrC16655_p1, RrC499_p8, RrC6543_p1, RrC11872_p2, RrC10453_p2, RrC14572_p1, RrC4533_p2, RrC12439_p1, RrC419_p4, RrC6751_p2, RrC11909_p2, RrC724_p3, RrC4694_p1,
RrC13886_p2, RrC595_p6, RrC3519_p2, RrC8091_p2, RrC1522_p1, RrC8815_p2, RrC8404_p1, RrC5077_p2, RrC18221_p1, RrC115_p2, RrC3208_p2, RrC388_p1, RrC5772_p1, RrC1308_p1, RrC3501_p2, RrC4966_p3, RrC17316_p1, RrC2512_p1, RrC851_p1, RrC19007_p1, RrC9328_p2, RrC11281_p1, RrC2077_p1, RrC24713_p1, RrC2531_p4,
RrC224_p2, RrC22486_p1, RrC1148_p7, RrC190_p1, RrC11221_p2, RrC2903_p1, RrC3861_p2, RrC3103_p5, RrC3225_p1, RrC22003_p1, RrC3323_p3, RrC798_p2, RrC34573_p1, RrC4286_p2, RrC4037_p2, RrC29517_p1, RrC2074_p5, RrC2779_p2, RrC183_p7, RrC9694_p1, RrC148_p3, RrC2364_p2, RrC6303_p1, RrC24521_p1, RrC17_p3,
RrC130_p8, RrC4228_p1, RrC6298_p2, RrC16478_p1, RrC6375_p1, RrC951_p7, RrC8798_p1, RrC1993_p3, RrC23622_p1, RrC12045_p1, RrC1472_p1, RrC19386_p1, RrC13606_p1, RrC5127_p2, RrC1036_p4, RrC6581_p1, RrC5839_p4, RrC230_p1, RrC9631_p1, RrC3540_p2, RrC50230_p1, RrC3733_p1, RrC705_p2, RrC628_p3, RrC3059_p2,
RrC3668_p2, RrC27_p5, RrC14717_p1, RrC2055_p6, RrC16967_p1, RrC958_p1, RrC34053_p1, RrC5618_p2, RrC17074_p1, RrC6909_p1, RrC4471_p2, RrC38730_p1, RrC1021_p2, RrC19426_p1, RrC8205_p1, RrC3809_p3, RrC5744_p1, RrC6097_p4, RrC421_p9, RrC1472_p4, RrC9598_p1, RrC2579_p2, RrC4193_p1, RrC71_p5, RrC13033_p1,
RrC1388_p3, RrC4651_p1, RrC1950_p3, RrC331_p5, RrC587_p5, RrC170_p2, RrC2823_p1, RrC7781_p1, RrC9424_p2, RrC6009_p2, RrC459_p6, RrC5358_p1, RrC10438_p2, RrC7812_p1, RrC939_p1, RrC212_p6, RrC689_p6, RrC15406_p1, RrC675_p3, RrC1953_p3, RrC159_p4, RrC601_p5, RrC44_p3, RrC4934_p1, RrC21263_p1,
RrC10964_p1, RrC3253_p3, RrC1267_p5, RrC2021_p4, RrC928_p4, RrC561_p2, RrC5831_p1, RrC2600_p6, RrC10626_p2, RrC769_p7, RrC135_p7, RrC2770_p2, RrC2589_p4, RrC8281_p1, RrC3416_p1, RrC28584_p1, RrC27727_p1, RrC17194_p1, RrC16076_p1, RrC1333_p5, RrC797_p2, RrC6626_p1, RrC4536_p1, RrC10626_p1, RrC2420_p1,
RrC130_p4, RrC1508_p1, RrC901_p1, RrC2321_p5, RrC1290_p5, RrC7686_p2, RrC1420_p2, RrC1916_p1, RrC11937_p2, RrC22251_p1, RrC121_p11, RrC7261_p3, RrC1200_p4, RrC2495_p2, RrC15269_p1, RrC2931_p3, RrC2116_p2, RrC7308_p1, RrC2816_p1, RrC10658_p3, RrC32415_p1, RrC4102_p2, RrC10728_p2, RrC946_p1, RrC9906_p2,
RrC2003_p3, RrC310_p10, RrC6133_p2, RrC523_p5, RrC6013_p2, RrC7133_p2, RrC13522_p2, RrC4665_p5, RrC12430_p1, RrC913_p1, RrC110_p6, RrC42_p5, RrC183_p6, RrC40144_p1, RrC2183_p1, RrC16381_p1, RrC1668_p7, RrC3679_p3, RrC2447_p1, RrC13758_p1, RrC2111_p1, RrC2266_p1, RrC731_p4, RrC18667_p1, RrC21224_p2,
RrC10679_p1, RrC460_p1, RrC8908_p1, RrC8466_p2, RrC5936_p1, RrC13149_p2, RrC26591_p1, RrC6861_p4, RrC279_p1, RrC2161_p2, RrC4091_p3, RrC20376_p1, RrC5073_p1, RrC565_p7, RrC21592_p1, RrC508_p6, RrC1969_p2, RrC1326_p2, RrC26407_p1, RrC1244_p3, RrC6192_p1, RrC15266_p1, RrC2872_p1, RrC351_p4, RrC7793_p1,
RrC5584_p3, RrC3723_p2, RrC5213_p1, RrC20541_p1, RrC8564_p3, RrC12540_p1, RrC18816_p1, RrC492_p6, RrC7785_p1, RrC4309_p4, RrC345_p2, RrC10654_p3, RrC3603_p2, RrC1033_p1, RrC1446_p3, RrC15589_p1, RrC2691_p1, RrC2935_p3, RrC5199_p2, RrC3959_p3, RrC7301_p3, RrC6204_p2, RrC2540_p1, RrC360_p6, RrC7544_p1,
RrC1528_p4, RrC522_p8, RrC6911_p1, RrC943_p4, RrC3720_p2, RrC9317_p1, RrC11096_p1, RrC234_p6, RrC5429_p2, RrC15199_p1, RrC1206_p3, RrC1606_p3, RrC43_p6, RrC6425_p1, RrC544_p2, RrC10551_p1, RrC299_p3, RrC8545_p2, RrC570_p6, RrC751_p6, RrC41_p9, RrC962_p5, RrC5224_p3, RrC320_p4, RrC22617_p1,
RrC364_p2, RrC82_p3, RrC10883_p2, RrC2412_p2, RrC426_p8, RrC1660_p6, RrC826_p5, RrC4285_p1, RrC9939_p2, RrC7582_p1, RrC39382_p1, RrC11340_p1, RrC9747_p2, RrC8247_p3, RrC4648_p2, RrC576_p2, RrC368_p2, RrC3173_p2, RrC21973_p1, RrC3487_p2, RrC549_p7, RrC832_p3, RrC11514_p1, RrC4436_p1, RrC58_p1,
RrC15_p10, RrC5022_p2, RrC26516_p1, RrC96_p9, RrC635_p9, RrC19227_p1, RrC506_p7, RrC10139_p1, RrC4097_p1, RrC20780_p1, RrC7100_p2, RrC3097_p3, RrC2451_p4, RrC19977_p1, RrC316_p1, RrC1364_p5, RrC1784_p2, RrC11495_p2, RrC3714_p2, RrC8991_p1, RrC2700_p1, RrC25694_p1, RrC9086_p2, RrC3097_p4, RrC917_p1,
RrC31098_p1, RrC11741_p2, RrC2856_p5, RrC2945_p3, RrC2254_p6, RrC46028_p1, RrC108_p1, RrC16992_p2, RrC1317_p2, RrC2146_p1, RrC17951_p1, RrC4193_p3, RrC2314_p2, RrC1190_p2, RrC4594_p6, RrC862_p7, RrC10233_p1, RrC499_p4, RrC209_p4, RrC6186_p2, RrC4072_p2, RrC2121_p2, RrC6439_p2, RrC9470_p1, RrC2053_p3,
RrC4596_p1, RrC6325_p3, RrC14034_p1, RrC7671_p1, RrC4289_p2, RrC4226_p2, RrC15527_p1, RrC8888_p1, RrC1023_p3, RrC9301_p2, RrC1855_p2, RrC70_p9, RrC26547_p1, RrC37_p9, RrC530_p3, RrC7304_p2, RrC3522_p5, RrC1383_p1, RrC30783_p1, RrC1197_p5, RrC47273_p1, RrC1853_p7, RrC1214_p1, RrC5119_p2, RrC21301_p2,
RrC42878_p1, RrC21521_p1, RrC27247_p1, RrC1499_p1, RrC30333_p1, RrC7172_p3, RrC1660_p5, RrC9739_p1, RrC10882_p1, RrC38805_p1, RrC367_p5, RrC12181_p1, RrC29360_p1, RrC25626_p1, RrC39990_p1, RrC18516_p1, RrC11117_p1, RrC908_p7, RrC356_p4, RrC1552_p5, RrC12909_p1, RrC411_p4, RrC6691_p2, RrC17203_p1, RrC3703_p2,
RrC10293_p1, RrC4483_p4, RrC4471_p3, RrC3786_p2, RrC14398_p2, RrC2108_p2, RrC15971_p1, RrC5306_p2, RrC8288_p1, RrC7317_p2, RrC2356_p1, RrC1946_p3, RrC5349_p1, RrC28768_p1, RrC174_p4, RrC14779_p1, RrC23904_p1, RrC2430_p2, RrC1193_p1, RrC3507_p4, RrC4642_p1, RrC9350_p1, RrC1234_p1, RrC1338_p2, RrC1188_p1,
RrC4889_p1, RrC2386_p1, RrC59_p4, RrC5859_p4, RrC2535_p3, RrC13671_p1, RrC765_p5, RrC17005_p1, RrC2461_p4, RrC50615_p1, RrC14960_p1, RrC2140_p1, RrC4184_p2, RrC9368_p2, RrC12106_p2, RrC7_p8, RrC29960_p1, RrC3765_p4, RrC2894_p4, RrC7962_p1, RrC8736_p1, RrC83_p12, RrC32_p9, RrC9426_p1, RrC291_p4,
RrC1145_p2, RrC16925_p1, RrC228_p10, RrC12033_p3, RrC1088_p6, RrC2671_p3, RrC10120_p1, RrC1121_p6, RrC10699_p1, RrC2911_p3, RrC14779_p2, RrC928_p1, RrC5927_p3, RrC17905_p1, RrC209_p6, RrC685_p7, RrC5843_p4, RrC8517_p1, RrC6602_p1, RrC2146_p5, RrC19991_p1, RrC1656_p5, RrC5050_p1, RrC9234_p1, RrC2381_p2,
RrC34245_p1, RrC735_p4, RrC31010_p1, RrC6670_p2, RrC2944_p2, RrC38_p5, RrC14546_p1, RrC1370_p3, RrC32558_p1, RrC1183_p1, RrC9444_p2, RrC13789_p1, RrC490_p3, RrC19176_p1, RrC2117_p6, RrC2663_p1, RrC10108_p3, RrC7580_p1, RrC5857_p1, RrC11574_p3, RrC20243_p1, RrC630_p7, RrC2024_p1, RrC17714_p2, RrC8102_p1,
RrC12681_p1, RrC19400_p1, RrC3507_p2, RrC2871_p2, RrC11795_p1, RrC9433_p1, RrC27714_p1, RrC4501_p1, RrC37965_p1, RrC43245_p1, RrC16179_p1, RrC2_p3, RrC16073_p1, RrC6347_p1, RrC2199_p1, RrC2646_p1, RrC6996_p1, RrC8000_p1, RrC5450_p1, RrC1051_p4, RrC12690_p2, RrC1535_p2, RrC43025_p1, RrC5400_p3, RrC43_p15,
RrC19124_p1, RrC3704_p3, RrC6448_p1, RrC9828_p1, RrC41910_p1, RrC358_p2, RrC5351_p1, RrC17138_p2, RrC5248_p1, RrC12026_p2, RrC2041_p3, RrC6187_p1, RrC1097_p3, RrC1574_p3, RrC12146_p2, RrC304_p3, RrC16398_p2, RrC6872_p2, RrC760_p6, RrC1581_p2, RrC16571_p1, RrC3162_p1, RrC9437_p1, RrC2377_p2, RrC31936_p1,
RrC8267_p1, RrC20069_p1, RrC5582_p1, RrC128_p11, RrC5259_p3, RrC845_p1, RrC7213_p1, RrC92_p4, RrC14358_p1, RrC613_p3, RrC2206_p2, RrC3956_p3, RrC38086_p1, RrC1886_p2, RrC3548_p1, RrC2531_p3, RrC6416_p1, RrC2249_p3, RrC2870_p1, RrC20759_p1, RrC231_p8, RrC1082_p1, RrC799_p5, RrC2188_p3, RrC13085_p2,
RrC11879_p1, RrC17150_p1, RrC612_p5, RrC6461_p1, RrC621_p2, RrC565_p5, RrC25768_p1, RrC9903_p2, RrC3415_p3, RrC1034_p3, RrC4157_p2, RrC14849_p1, RrC8634_p1, RrC3980_p2, RrC1317_p4, RrC2816_p2, RrC650_p3, RrC273_p4, RrC63447_p1, RrC158_p6, RrC8233_p1, RrC8057_p2, RrC7730_p2, RrC4526_p3, RrC4505_p2,
RrC6176_p1, RrC8780_p2, RrC124_p2, RrC3605_p3, RrC3762_p4, RrC19732_p1, RrC14049_p1, RrC641_p2, RrC8047_p1, RrC22912_p1, RrC517_p3, RrC2_p21, RrC5759_p1, RrC28604_p1, RrC8150_p2, RrC19803_p1, RrC2823_p4, RrC792_p8, RrC6659_p1, RrC27321_p2, RrC13155_p1, RrC27448_p1, RrC1062_p1, RrC18922_p1, RrC2544_p1,
RrC20849_p1, RrC8736_p2, RrC4229_p3, RrC11426_p1, RrC12489_p1, RrC617_p2, RrC2330_p3, RrC4526_p2, RrC22846_p1, RrC774_p4, RrC17622_p1, RrC46850_p1, RrC18908_p1, RrC11125_p1, RrC10185_p2, RrC8690_p1, RrC4758_p2, RrC3041_p2, RrC4619_p1, RrC8670_p1, RrC1584_p3, RrC3441_p3, RrC14962_p2, RrC12404_p1, RrC652_p3,
RrC11122_p1, RrC3115_p4, RrC12120_p1, RrC622_p1, RrC15312_p1, RrC3163_p1, RrC20212_p1, RrC14290_p1, RrC3775_p4, RrC209_p5, RrC530_p4, RrC4505_p4, RrC2433_p3, RrC49599_p1, RrC4611_p1, RrC6642_p1, RrC342_p9, RrC1998_p5, RrC2092_p5, RrC1822_p3, RrC2060_p4, RrC4414_p3, RrC358_p5, RrC1026_p3, RrC13121_p1,
RrC8595_p1, RrC279_p4, RrC297_p3, RrC16479_p2, RrC16143_p1, RrC4408_p2, RrC3114_p3, RrC778_p3, RrC8581_p2, RrC6798_p4, RrC1768_p3, RrC2893_p3, RrC9645_p2, RrC60858_p1, RrC8294_p1, RrC21189_p1, RrC862_p3, RrC354_p4, RrC5725_p1, RrC4939_p2, RrC564_p5, RrC996_p2, RrC283_p10, RrC1420_p3, RrC2364_p3,
RrC15086_p1, RrC16821_p1, RrC339_p3, RrC48_p3, RrC7076_p2, RrC189_p1, RrC164_p6, RrC13164_p1, RrC1336_p2, RrC3405_p1, RrC14_p15, RrC2922_p1, RrC28848_p1, RrC1049_p1, RrC305_p5, RrC12659_p1, RrC19662_p1, RrC2584_p3, RrC131_p8, RrC14741_p2, RrC6129_p1, RrC5804_p3, RrC3508_p2, RrC16312_p1, RrC5675_p3,
RrC691_p5, RrC17470_p1, RrC2075_p3, RrC24_p4, RrC4122_p3, RrC281_p9, RrC4824_p1, RrC4172_p2, RrC22393_p1, RrC2290_p3, RrC687_p4, RrC289_p6, RrC22629_p1, RrC23368_p1, RrC13129_p1, RrC193_p4, RrC543_p6, RrC2600_p2, RrC1743_p4, RrC3771_p1, RrC10478_p1, RrC48_p18, RrC4763_p1, RrC7505_p1, RrC5679_p2,
RrC2971_p4, RrC4823_p2, RrC29_p7, RrC10462_p1, RrC2481_p3, RrC604_p8, RrC30486_p1, RrC276_p3, RrC456_p7, RrC584_p10, RrC4662_p1, RrC9120_p2, RrC12321_p1, RrC18868_p1, RrC14004_p1, RrC2860_p1, RrC14799_p1, RrC237_p2, RrC233_p10, RrC8613_p1, RrC14761_p2, RrC14743_p1, RrC5823_p1, RrC4559_p2, RrC2102_p4,
RrC2490_p1, RrC2440_p1, RrC19931_p1, RrC4972_p1, RrC456_p8, RrC3872_p1, RrC3507_p3, RrC128_p10, RrC25365_p1, RrC6429_p3, RrC155_p2, RrC11030_p3, RrC1529_p2, RrC13892_p2, RrC309_p7, RrC2076_p2, RrC501_p5, RrC539_p8, RrC2697_p1, RrC895_p2, RrC3451_p1, RrC23405_p1, RrC4707_p2, RrC15723_p1, RrC4470_p6,
RrC577_p3, RrC4061_p2, RrC231_p7, RrC2798_p2, RrC18878_p1, RrC10371_p1, RrC4452_p2, RrC5935_p2, RrC121_p10, RrC20729_p1, RrC1020_p4, RrC3802_p1, RrC1125_p4, RrC372_p3, RrC4469_p1, RrC6076_p2, RrC9847_p1, RrC843_p6, RrC199_p6, RrC17086_p1, RrC3795_p2, RrC3346_p2, RrC4488_p2, RrC546_p1, RrC283_p7,
RrC11186_p1, RrC21122_p1, RrC546_p8, RrC1049_p6, RrC380_p10, RrC15230_p1, RrC2_p12, RrC5021_p1, RrC2451_p5, RrC40_p10, RrC15786_p1, RrC9_p7, RrC93_p6, RrC27328_p1, RrC8805_p2, RrC24376_p1, RrC11809_p1, RrC1634_p4, RrC2695_p2, RrC1544_p5, RrC2001_p2, RrC4005_p2, RrC26360_p1, RrC19955_p1, RrC3499_p2,
RrC3173_p3, RrC22799_p1, RrC13985_p1, RrC3875_p2, RrC1165_p6, RrC7049_p1, RrC7817_p2, RrC643_p1, RrC841_p1, RrC3393_p2, RrC2307_p1, RrC808_p3, RrC106_p5, RrC15477_p1, RrC1326_p3, RrC10363_p1, RrC249_p2, RrC28366_p1, RrC11750_p1, RrC9160_p1, RrC6051_p3, RrC1344_p3, RrC14191_p1, RrC4344_p3, RrC959_p7,
RrC18759_p2, RrC380_p9, RrC873_p6, RrC13010_p1, RrC4581_p3, RrC364_p3, RrC305_p6, RrC21691_p1, RrC377_p9, RrC34307_p1, RrC2204_p2, RrC6782_p2, RrC6160_p2, RrC9350_p2, RrC23369_p1, RrC809_p5, RrC3701_p2, RrC2315_p7, RrC470_p5, RrC2458_p6, RrC23312_p1, RrC14686_p1, RrC1503_p1, RrC5580_p3, RrC17410_p1,
RrC14570_p1, RrC30642_p1, RrC16_p13, RrC15452_p2, RrC1364_p1, RrC2003_p2, RrC26601_p1, RrC13873_p1, RrC13522_p1, RrC9404_p2, RrC10583_p1, RrC10864_p2, RrC10405_p1, RrC1450_p3, RrC1198_p5, RrC3475_p5, RrC3538_p1, RrC2471_p6, RrC4195_p5, RrC12665_p1, RrC892_p5, RrC199_p5, RrC24974_p1, RrC24334_p1, RrC2137_p2,
RrC8500_p2, RrC1071_p2, RrC1168_p1, RrC98_p13, RrC5174_p2, RrC16422_p2, RrC7326_p1, RrC724_p1, RrC1135_p1, RrC7798_p1, RrC1702_p4, RrC16149_p1, RrC1235_p4, RrC1543_p5, RrC3414_p1, RrC14771_p1, RrC4967_p3, RrC2412_p3, RrC5723_p2, RrC10038_p1, RrC2241_p4, RrC10005_p2, RrC685_p1, RrC1200_p3, RrC15317_p1,
RrC13664_p1, RrC4424_p5, RrC63970_p1, RrC34252_p1, RrC2650_p4, RrC1302_p5, RrC2432_p3, RrC5361_p3, RrC5432_p1, RrC1389_p3, RrC5799_p2, RrC4660_p2, RrC11491_p1, RrC6135_p1, RrC977_p1, RrC1815_p5, RrC5308_p2, RrC53544_p1, RrC424_p9, RrC694_p2, RrC18180_p1, RrC6463_p2, RrC1152_p3, RrC9560_p4, RrC1384_p2,
RrC11546_p1, RrC6439_p3, RrC4082_p3, RrC1885_p1, RrC56285_p1, RrC1183_p3, RrC921_p4, RrC585_p3, RrC111_p3, RrC3270_p2, RrC2864_p2, RrC5440_p2, RrC9067_p2, RrC199_p9, RrC801_p5, RrC8545_p1, RrC7765_p3, RrC1100_p3, RrC7031_p1, RrC11624_p1, RrC2269_p4, RrC23388_p1, RrC21645_p1, RrC2928_p3, RrC7303_p1,
RrC7357_p1, RrC8075_p2, RrC3128_p1, RrC6142_p4, RrC4713_p1, RrC1955_p2, RrC571_p4, RrC5965_p1, RrC823_p5, RrC6259_p2, RrC23385_p2, RrC14531_p1, RrC5424_p1, RrC3540_p3, RrC16398_p1, RrC2869_p1, RrC6470_p2, RrC3328_p1, RrC2591_p1, RrC7143_p1, RrC3115_p3, RrC6051_p4, RrC21561_p1, RrC1156_p6, RrC3059_p1,
RrC845_p5, RrC13862_p2, RrC7030_p1, RrC5760_p1, RrC23994_p1, RrC19078_p2, RrC5760_p2, RrC4188_p1, RrC24825_p1, RrC14542_p1, RrC2146_p4, RrC24904_p1, RrC17019_p1, RrC291_p6, RrC34301_p1, RrC657_p2, RrC9838_p2, RrC23189_p1, RrC368_p1, RrC3219_p2, RrC5837_p3, RrC7114_p2, RrC15245_p2, RrC3512_p2, RrC6092_p1,
RrC24_p2, RrC4187_p1, RrC1476_p5, RrC237_p1, RrC11431_p1, RrC7837_p2, RrC15458_p1, RrC21540_p1, RrC1086_p2, RrC40016_p1, RrC299_p4, RrC70_p4, RrC20018_p1, RrC397_p5, RrC859_p3, RrC27313_p1, RrC177_p9, RrC8476_p1, RrC2227_p1, RrC37349_p1, RrC22785_p1, RrC367_p4, RrC24234_p1, RrC27321_p1, RrC11971_p1,
RrC412_p3, RrC497_p5, RrC5132_p1, RrC16_p12, RrC1805_p4, RrC1666_p2, RrC2671_p4, RrC7525_p3, RrC12645_p2, RrC6361_p3, RrC7858_p1, RrC7996_p1, RrC4549_p2, RrC18208_p1, RrC2063_p1, RrC20619_p1, RrC616_p3, RrC4663_p7, RrC10274_p1, RrC4195_p4, RrC29_p5, RrC4880_p2, RrC15515_p1, RrC832_p10, RrC4942_p1,
RrC4189_p1, RrC7899_p1, RrC1243_p1, RrC23_p11, RrC26641_p1, RrC6102_p4, RrC11889_p1, RrC2271_p4, RrC52114_p1, RrC157_p5, RrC28988_p1, RrC12379_p1, RrC1020_p2, RrC1025_p4, RrC8574_p1, RrC19001_p1, RrC887_p2, RrC3616_p4, RrC6267_p1, RrC5597_p1, RrC11456_p1, RrC1284_p7, RrC1171_p1, RrC11043_p2, RrC5128_p2,
RrC2562_p2, RrC9293_p1, RrC2848_p3, RrC1980_p7, RrC9633_p1, RrC385_p5, RrC22675_p2, RrC2480_p3, RrC4766_p4, RrC4879_p3, RrC11388_p1, RrC283_p6, RrC725_p3, RrC2259_p3, RrC12310_p1, RrC10895_p1, RrC2184_p1, RrC35638_p1, RrC2450_p2, RrC89_p8, RrC10874_p1, RrC1545_p1, RrC7787_p1, RrC801_p6, RrC1267_p1,
RrC16490_p1, RrC5957_p3, RrC18955_p1, RrC251_p2, RrC8719_p1, RrC17024_p1, RrC6204_p1, RrC825_p4, RrC3384_p2, RrC5980_p2, RrC1181_p4, RrC451_p4, RrC5964_p3, RrC12512_p1, RrC9054_p1, RrC495_p2, RrC5288_p1, RrC3646_p2, RrC13419_p1, RrC8827_p3, RrC653_p4, RrC492_p4, RrC5185_p1, RrC905_p2, RrC16589_p1,
RrC14065_p2, RrC653_p3, RrC1195_p1, RrC17518_p2, RrC3530_p1, RrC4833_p4, RrC228_p7, RrC6625_p2, RrC9883_p1, RrC37743_p1, RrC1092_p3, RrC3984_p1, RrC37158_p1, RrC12312_p1, RrC2083_p2, RrC2650_p2, RrC5980_p1, RrC12638_p2, RrC62886_p1, RrC10127_p4, RrC12147_p2, RrC3790_p1, RrC8999_p1, RrC10244_p1, RrC114_p3,
RrC6157_p3, RrC12540_p2, RrC7037_p2, RrC378_p8, RrC10376_p3, RrC213_p3, RrC1579_p2, RrC7817_p1, RrC10342_p2, RrC614_p9, RrC14188_p1, RrC25561_p1, RrC3474_p2, RrC19442_p1, RrC9008_p1, RrC2726_p3, RrC26647_p1, RrC2736_p2, RrC5438_p1, RrC5998_p2, RrC10733_p1, RrC1608_p2, RrC1034_p2, RrC9734_p2, RrC525_p8,
RrC636_p4, RrC6748_p1, RrC488_p3, RrC2114_p2, RrC3774_p1, RrC8823_p2, RrC24830_p1, RrC11100_p1, RrC5200_p1, RrC245_p7, RrC16737_p1, RrC4350_p2, RrC1871_p5, RrC32_p8, RrC9573_p1, RrC8191_p2, RrC2978_p4, RrC3873_p3, RrC14656_p1, RrC417_p10, RrC2148_p2, RrC14123_p2, RrC80_p14, RrC13466_p3, RrC20531_p1,
RrC11800_p1, RrC5377_p1, RrC7949_p1, RrC339_p9, RrC1095_p4, RrC12092_p1, RrC9502_p1, RrC860_p3, RrC4577_p6, RrC8165_p1, RrC522_p2, RrC2903_p4, RrC11029_p1, RrC5154_p1, RrC938_p6, RrC2924_p3, RrC8929_p1, RrC446_p2, RrC5877_p1, RrC438_p5, RrC1967_p3, RrC3388_p1, RrC233_p2, RrC31026_p1, RrC17659_p1,
RrC25730_p1, RrC16709_p1, RrC2644_p2, RrC18953_p2, RrC4306_p1, RrC12742_p1, RrC4846_p5, RrC9711_p2, RrC21561_p2, RrC6244_p1, RrC845_p2, RrC26860_p1, RrC310_p2, RrC106_p3, RrC89_p5, RrC7589_p2, RrC19320_p1, RrC15707_p1, RrC24124_p1, RrC14844_p1, RrC23970_p1, RrC1372_p6, RrC1148_p4, RrC2964_p2, RrC455_p7,
RrC7202_p1, RrC126_p5, RrC538_p4, RrC5560_p2, RrC15031_p2, RrC291_p3, RrC102_p4, RrC1200_p2, RrC13067_p2, RrC1534_p4, RrC4255_p1, RrC2341_p3, RrC2305_p2, RrC9866_p1, RrC1033_p6, RrC8206_p1, RrC73_p4, RrC3134_p4, RrC11580_p1, RrC20098_p1, RrC2003_p5, RrC11510_p1, RrC14273_p1, RrC2776_p1, RrC2883_p2,
RrC431_p4, RrC17240_p1, RrC6581_p2, RrC7546_p1, RrC3312_p1, RrC26417_p1, RrC31273_p1, RrC12102_p1, RrC1956_p6, RrC1743_p6, RrC13385_p2, RrC6116_p1, RrC4022_p3, RrC12614_p1, RrC13027_p1, RrC2800_p2, RrC5845_p3, RrC875_p5, RrC5943_p1, RrC21319_p1, RrC15268_p1, RrC286_p10, RrC1777_p4, RrC811_p6, RrC65197_p1,
RrC5861_p4, RrC4006_p1, RrC4540_p1, RrC4724_p3, RrC15309_p2, RrC41836_p1, RrC2525_p2, RrC16992_p1, RrC2085_p1, RrC20585_p1, RrC10528_p1, RrC9312_p1, RrC4270_p6, RrC1911_p1, RrC1984_p3, RrC1605_p5, RrC1257_p3, RrC1120_p2, RrC11047_p1, RrC976_p2, RrC912_p4, RrC7936_p1, RrC2235_p1, RrC16086_p1, RrC7138_p1,
RrC3058_p3, RrC2058_p3, RrC1246_p6, RrC2661_p1, RrC4697_p2, RrC8080_p1, RrC2935_p4, RrC8168_p2, RrC3831_p3, RrC5613_p2, RrC787_p6, RrC16461_p1, RrC17964_p1, RrC4755_p1, RrC48_p7, RrC4780_p3, RrC1798_p5, RrC1990_p1, RrC1958_p7, RrC4958_p5, RrC4065_p1, RrC17264_p1, RrC5194_p3, RrC2328_p1, RrC7603_p1,
RrC415_p2, RrC8323_p2, RrC16863_p1, RrC673_p4, RrC17801_p1, RrC3755_p1, RrC22654_p1, RrC944_p8, RrC791_p3, RrC2127_p2, RrC10484_p4, RrC4210_p1, RrC2853_p1, RrC740_p4, RrC3449_p3, RrC240_p3, RrC1236_p2, RrC2699_p3, RrC8824_p2, RrC11449_p2, RrC854_p4, RrC15765_p2, RrC41_p11, RrC14_p1, RrC864_p2,
RrC1878_p3, RrC77_p13, RrC8780_p1, RrC32608_p1, RrC1007_p4, RrC34366_p1, RrC15095_p1, RrC51_p6, RrC10259_p2, RrC22289_p2, RrC3353_p2, RrC1758_p7, RrC5839_p1, RrC3995_p4, RrC1531_p6, RrC10405_p2, RrC36061_p1, RrC11530_p1, RrC310_p9, RrC40_p7, RrC27608_p1, RrC2978_p2, RrC9444_p3, RrC2445_p6, RrC990_p1,
RrC5098_p4, RrC2054_p2, RrC908_p6, RrC460_p4, RrC1539_p4, RrC8494_p2, RrC2397_p1, RrC1402_p4, RrC18805_p1, RrC5326_p1, RrC730_p2, RrC2904_p1, RrC1044_p2, RrC20104_p1, RrC86_p10, RrC7463_p3, RrC812_p2, RrC1706_p1, RrC4847_p2, RrC2118_p3, RrC33177_p1, RrC2438_p2, RrC1682_p4, RrC89_p2, RrC2785_p1,
RrC268_p7, RrC9653_p1, RrC18370_p1, RrC6682_p2, RrC57253_p1, RrC730_p4, RrC9436_p1, RrC37525_p1, RrC7921_p5, RrC12692_p1, RrC859_p4, RrC33983_p1, RrC4039_p3, RrC2193_p2, RrC20059_p1, RrC74_p4, RrC2047_p5, RrC1495_p3, RrC5551_p1, RrC1554_p1, RrC4577_p5, RrC257_p1, RrC841_p3, RrC4663_p5, RrC5927_p4,
RrC602_p1, RrC117_p5, RrC1369_p2, RrC2471_p5, RrC1268_p4, RrC178_p4, RrC46854_p1, RrC121_p3, RrC574_p2, RrC3153_p6, RrC9926_p1, RrC418_p1, RrC345_p6, RrC1051_p2, RrC8801_p1, RrC295_p5, RrC17934_p1, RrC5674_p1, RrC13891_p1, RrC2150_p1, RrC2307_p2, RrC21502_p1, RrC301_p7, RrC8540_p1, RrC4283_p4,
RrC66_p5, RrC9509_p2, RrC11221_p1, RrC7228_p2, RrC2101_p2, RrC218_p1, RrC2904_p2, RrC973_p5, RrC2985_p2, RrC244_p2, RrC1580_p4, RrC685_p2, RrC5275_p2, RrC7587_p1, RrC1822_p1, RrC13806_p1, RrC1271_p2, RrC2717_p1, RrC3232_p3, RrC6670_p3, RrC12477_p1, RrC25591_p1, RrC7455_p1, RrC4192_p1, RrC292_p5,
RrC650_p8, RrC1654_p3, RrC2380_p1, RrC12199_p2, RrC33340_p1, RrC10948_p1, RrC645_p1, RrC12494_p1, RrC3231_p4, RrC4847_p1, RrC53_p3, RrC9089_p2, RrC3920_p5, RrC187_p6, RrC9389_p1, RrC1485_p2, RrC2132_p4, RrC1138_p5, RrC3300_p3, RrC9736_p1, RrC14648_p1, RrC2469_p3, RrC82_p10, RrC3785_p2, RrC6723_p1,
RrC6839_p1, RrC6583_p3, RrC3888_p4, RrC13517_p1, RrC8277_p1, RrC18540_p1, RrC10606_p1, RrC2651_p1, RrC9898_p1, RrC1707_p2, RrC8439_p2, RrC2930_p4, RrC2218_p4, RrC376_p4, RrC2090_p5, RrC2861_p1, RrC11363_p2, RrC7901_p1, RrC33670_p1, RrC20143_p1, RrC9775_p2, RrC9212_p2, RrC4270_p5, RrC7781_p3, RrC9085_p2,
RrC179_p1, RrC8307_p1, RrC774_p6, RrC5492_p1, RrC16578_p1, RrC3050_p4, RrC13_p10, RrC905_p6, RrC5839_p3, RrC3641_p1, RrC4816_p1, RrC4766_p3, RrC8890_p2, RrC186_p6, RrC1585_p2, RrC9527_p1, RrC1218_p2, RrC4511_p6, RrC337_p1, RrC4562_p2, RrC347_p3, RrC4379_p3, RrC3058_p6, RrC40946_p1, RrC3806_p1,
RrC15946_p2, RrC26610_p1, RrC8216_p1, RrC11588_p1, RrC4797_p1, RrC27218_p1, RrC332_p1, RrC29774_p1, RrC6683_p1, RrC2964_p3, RrC13554_p2, RrC1766_p3, RrC13576_p2, RrC13067_p1, RrC736_p1, RrC11855_p1, RrC23021_p1, RrC14127_p2, RrC7726_p1, RrC844_p1, RrC38_p14, RrC14399_p1, RrC5734_p3, RrC1352_p2, RrC13547_p1,
RrC2534_p1, RrC1159_p3, RrC77_p11, RrC21587_p1, RrC2960_p1, RrC128_p2, RrC733_p1, RrC18475_p1, RrC154_p10, RrC1192_p4, RrC25463_p1, RrC5933_p3, RrC7580_p2, RrC1261_p3, RrC38184_p1, RrC6979_p1, RrC41910_p2, RrC17935_p1, RrC5057_p1, RrC397_p4, RrC6376_p1, RrC6478_p2, RrC1881_p6, RrC14269_p1, RrC7921_p1,
RrC836_p7, RrC20059_p2, RrC13510_p1, RrC15349_p1, RrC10770_p1, RrC57_p1, RrC10390_p1, RrC857_p2, RrC225_p4, RrC493_p4, RrC4295_p3, RrC10108_p1, RrC1022_p1, RrC1887_p1, RrC30624_p1, RrC12771_p1, RrC18862_p1, RrC9978_p1, RrC15351_p1, RrC517_p2, RrC7765_p2, RrC413_p6, RrC622_p2, RrC4681_p2, RrC2528_p2,
RrC7281_p1, RrC655_p4, RrC1239_p4, RrC8415_p1, RrC3775_p3, RrC9164_p2, RrC1840_p5, RrC6409_p2, RrC1659_p4, RrC9402_p1, RrC421_p8, RrC11914_p1, RrC1922_p4, RrC60054_p1, RrC5898_p1, RrC894_p3, RrC13397_p1, RrC2245_p1, RrC4896_p1, RrC852_p5, RrC5504_p2, RrC2067_p5, RrC15837_p1, RrC2506_p1, RrC327_p1,
RrC220_p2, RrC10490_p1, RrC2560_p1, RrC6004_p1, RrC5361_p2, RrC495_p5, RrC14087_p1, RrC246_p2, RrC4995_p1, RrC977_p5, RrC9188_p1, RrC222_p4, RrC5504_p1, RrC9223_p1, RrC8983_p2, RrC3505_p3, RrC417_p3, RrC370_p2, RrC708_p2, RrC6029_p1, RrC38572_p1, RrC4096_p3, RrC13299_p1, RrC2941_p3, RrC12481_p2,
RrC394_p7, RrC18090_p1, RrC3015_p3, RrC1096_p4, RrC6928_p2, RrC3543_p2, RrC561_p4, RrC6518_p1, RrC10649_p1, RrC1742_p7, RrC568_p8, RrC23894_p1, RrC1544_p3, RrC14656_p2, RrC22913_p1, RrC7288_p2, RrC6660_p1, RrC1886_p1, RrC9045_p2, RrC802_p2, RrC15895_p2, RrC1612_p3, RrC13797_p1, RrC1412_p3, RrC24_p7,
RrC2292_p1, RrC2068_p4, RrC1018_p2, RrC24090_p1, RrC5511_p2, RrC364_p4, RrC2737_p1, RrC1514_p4, RrC38676_p1, RrC3183_p1, RrC1046_p5, RrC5097_p3, RrC9365_p1, RrC7886_p1, RrC1095_p1, RrC5342_p1, RrC10090_p1, RrC76_p11, RrC12891_p1, RrC335_p4, RrC1307_p7, RrC957_p1, RrC3062_p4, RrC9711_p1, RrC5286_p2,
RrC7_p9, RrC3342_p2, RrC767_p1, RrC1198_p6, RrC4692_p1, RrC124_p8, RrC5282_p3, RrC138_p2, RrC1650_p2, RrC7511_p2, RrC18_p2, RrC585_p4, RrC21793_p1, RrC2939_p2, RrC6468_p1, RrC4414_p1, RrC6975_p1, RrC4676_p1, RrC12503_p1, RrC2921_p1, RrC215_p1, RrC258_p1, RrC11039_p2, RrC5783_p1, RrC1315_p1,
RrC3379_p2, RrC4046_p2, RrC284_p7, RrC9555_p2, RrC428_p6, RrC4945_p2, RrC524_p2, RrC17325_p1, RrC657_p6, RrC2978_p3, RrC425_p10, RrC10550_p1, RrC3559_p3, RrC7520_p1, RrC13190_p1, RrC6691_p3, RrC1731_p3, RrC1729_p3, RrC1093_p2, RrC72_p14, RrC5616_p1, RrC1734_p1, RrC48_p6, RrC2899_p4, RrC11_p12,
RrC2912_p5, RrC825_p5, RrC3308_p1, RrC13735_p2, RrC23035_p1, RrC6130_p2, RrC10347_p1, RrC1976_p2, RrC973_p8, RrC6098_p3, RrC3770_p1, RrC8531_p1, RrC6508_p4, RrC1352_p4, RrC7046_p1, RrC15145_p1, RrC38_p15, RrC5162_p2, RrC1950_p2, RrC909_p3, RrC435_p5, RrC10596_p2, RrC733_p5, RrC9391_p3, RrC7514_p2,
RrC23325_p1, RrC177_p8, RrC2432_p1, RrC3605_p2, RrC5781_p3, RrC257_p10, RrC5130_p1, RrC7336_p1, RrC2418_p3
